One subsystem of EMBL GEMs Salimicrobium flavidum DSM 23127, a genome-scale metabolic model of Salimicrobium flavidum DSM 23127: 8 reactions and 11 genes.
The model file names no subsystems; reactions are grouped by the subsystem or pathway that their identifiers have in BiGG, VMH, KEGG or MetaCyc, so a group may be only a fragment of its pathway.

1. D-serine dehydrogenase
   NADP+ + D-Serine ⇌ 2-Aminomalonate semialdehyde + H+ + NADPH  (cytosol)
   Genes: WP_076556861.1

2. L-serine dehydrogenase, EC 1.1.1.276
   NADP+ + L-Serine ⇌ 2-Aminomalonate semialdehyde + H+ + NADPH  (cytosol)
   Genes: WP_076556861.1 or WP_076559028.1

3. Glycerate kinase, EC 2.7.1.31
   ATP + (R)-Glycerate → D-Glycerate 2-phosphate + ADP + H+  (cytosol)
   Genes: WP_076557522.1

4. Phosphoglycerate dehydrogenase, EC 1.1.1.95
   3-Phospho-D-glycerate + NAD+ → 3-Phosphohydroxypyruvate + H+ + NADH  (cytosol)
   Genes: WP_076559791.1

5. Phosphoserine transaminase, EC 2.6.1.52
   3-Phosphohydroxypyruvate + L-Glutamate → 2-Oxoglutarate + O-Phospho-L-serine  (cytosol)
   Genes: WP_076557019.1

6. Phosphoserine phosphatase (L-serine), EC 3.1.3.3
   H2O + O-Phospho-L-serine → Phosphate + L-Serine  (cytosol)
   Genes: WP_076559892.1 or WP_076560173.1

7. Glycine hydroxymethyltransferase, reversible, EC 2.1.2.1
   L-Serine + 5,6,7,8-Tetrahydrofolate ⇌ Glycine + H2O + 5,10-Methylenetetrahydrofolate  (cytosol)
   Genes: WP_076557287.1

8. L-serine deaminase, EC 4.3.1.19
   L-Serine → Ammonium + Pyruvate  (cytosol)
   Genes: WP_076556827.1 or (WP_076556706.1 and WP_076556707.1)

Subsystem: Glycine and Serine Metabolism